Pathway: Oxidative phosphorylation - Roseomonas mucosa
KEGG pathway rmuc00190
Organism: Roseomonas mucosa (Prokaryotes > Bacteria > Alphaproteobacteria > Roseomonas)
Genes are placed on KEGG's reference pathway by orthology. The organism may not use every step.
Only part of this genome's gene assignments is listed here.
Class: Metabolism > Energy metabolism

[Reactions]
* Succinate + Quinone => Fumarate + Hydroquinone. Quinone + Succinate <=> Hydroquinone + Fumarate (R02164, EC 1.3.5.1). Catalysed by succinate dehydrogenase flavoprotein subunit: FOB66_04410; succinate dehydrogenase iron-sulfur subunit: FOB66_04405; succinate dehydrogenase cytochrome b subunit: sdhC (FOB66_04420); succinate dehydrogenase membrane anchor subunit: sdhD (FOB66_04415).
* Ubiquinone + NADH + H+ => Ubiquinol + NAD+. Ubiquinone + NADH + H+ + 4 H+ <=> Ubiquinol + NAD+ + 4 H+ (R11945, EC 7.1.1.2). Catalysed by NADH-quinone oxidoreductase subunit A: FOB66_12330; NADH-quinone oxidoreductase subunit B: FOB66_12325; NADH-quinone oxidoreductase subunit C: FOB66_12320; NADH-quinone oxidoreductase subunit D: FOB66_12315; NADH-quinone oxidoreductase subunit E: FOB66_12310; NADH-quinone oxidoreductase subunit F: nuoF (FOB66_12305), FOB66_21120; NADH-quinone oxidoreductase subunit G: FOB66_12300; NADH-quinone oxidoreductase subunit H: nuoH (FOB66_12295); NADH-quinone oxidoreductase subunit I: nuoI (FOB66_12290); NADH-quinone oxidoreductase subunit J: FOB66_12285; NADH-quinone oxidoreductase subunit K: nuoK (FOB66_12280); NADH-quinone oxidoreductase subunit L: nuoL (FOB66_12275); NADH-quinone oxidoreductase subunit M: FOB66_11890, FOB66_12270; NADH-quinone oxidoreductase subunit N: nuoN (FOB66_12265).

[Other genes on the map]
* FOB66_16085: cytochrome b [K00410]
* petA (FOB66_16090): ubiquinol-cytochrome c reductase iron-sulfur subunit [K00411; EC 7.1.1.8]
* FOB66_16080: cytochrome c1 [K00413]
* cydX (FOB66_04870): cytochrome bd-I oxidase subunit CydX [K00424; EC 7.1.1.7]
* FOB66_04860: cytochrome bd-I ubiquinol oxidase subunit CydA [K00425; EC 7.1.1.7]
* FOB66_05815: cytochrome ubiquinol oxidase subunit I [K00425; EC 7.1.1.7]
* cydB (FOB66_04865): cytochrome d ubiquinol oxidase subunit II [K00426; EC 7.1.1.7]
* cydB (FOB66_05810): cytochrome d ubiquinol oxidase subunit II [K00426; EC 7.1.1.7]
* FOB66_06465: RNA degradosome polyphosphate kinase [K00937; EC 2.7.4.1]
* FOB66_15175: inorganic diphosphatase [K01507; EC 3.6.1.1]
* FOB66_16375: F0F1 ATP synthase subunit B [K02109]
* FOB66_17530: F0F1 ATP synthase subunit alpha [K02111; EC 7.1.2.2, 7.2.2.1]
* atpD (FOB66_17520): F0F1 ATP synthase subunit beta [K02112; EC 7.1.2.2, 7.2.2.1]
* atpC (FOB66_17515): F-type H+-transporting ATPase subunit epsilon [K02114]
* FOB66_17525: F0F1 ATP synthase subunit gamma [K02115]
* FOB66_16385: F0F1 ATP synthase subunit C [K02128]
* FOB66_03795: protoheme IX farnesyltransferase [K02257; EC 2.5.1.141]
* FOB66_03720: heme A synthase [K02259; EC 1.17.99.9]
* ctaD (FOB66_03790): cytochrome c oxidase subunit I [K02274; EC 7.1.1.9]
* FOB66_21860: cytochrome c oxidase subunit I [K02274; EC 7.1.1.9]
* coxB (FOB66_02850): cytochrome c oxidase subunit II [K02275; EC 7.1.1.9]
* coxB (FOB66_03785): cytochrome c oxidase subunit II [K02275; EC 7.1.1.9]
* coxB (FOB66_21855): cytochrome c oxidase subunit II [K02275; EC 7.1.1.9]
* FOB66_03810: cytochrome c oxidase subunit 3 [K02276; EC 7.1.1.9]
* FOB66_21865: cytochrome c oxidase subunit 3 family protein [K02276; EC 7.1.1.9]
* FOB66_21870: oxidase [K02277; EC 7.1.1.9]
* cyoA (FOB66_18685): ubiquinol oxidase subunit II [K02297; EC 7.1.1.3]
* cyoB (FOB66_18675): cytochrome o ubiquinol oxidase subunit I [K02298; EC 7.1.1.3]
* cyoC (FOB66_18670): cytochrome o ubiquinol oxidase subunit III [K02299]
* cyoD (FOB66_18665): cytochrome o ubiquinol oxidase subunit IV [K02300]
* FOB66_11935: NAD(P)/FAD-dependent oxidoreductase [K03885; EC 1.6.5.9]
* FOB66_08105: c-type cytochrome [K08738]
* FOB66_15205: c-type cytochrome [K08738]
* FOB66_18890: cytochrome c family protein [K08738]
* ctaD (FOB66_02845): cytochrome c oxidase subunit I [K15408; EC 7.1.1.9]
* ppk2 (FOB66_18395): polyphosphate kinase 2 [K22468; EC 2.7.4.34]

[Modules complete in this genome]
* Cytochrome bd ubiquinol oxidase (M00153)
* NADH:quinone oxidoreductase, prokaryotes (M00144)
* Succinate dehydrogenase, prokaryotes (M00149)
* Cytochrome bc1 complex respiratory unit (M00151)
* Cytochrome c oxidase, prokaryotes (M00155)
* Cytochrome o ubiquinol oxidase (M00417)
